A KEGG organism pathway
Organism: Pyxicephalus adspersus (African bullfrog) (Eukaryotes > Animals > Amphibians > Anura)
The steps and any description are KEGG's general ones. This genome's genes are matched to them by orthology.
Only part of this genome's gene assignments is listed here.

## Reactions
  L-Tyrosine => L-Tyrosyl-tRNA(Tyr). ATP + L-Tyrosine + tRNA(Tyr) <=> AMP + Diphosphate + L-Tyrosyl-tRNA(Tyr) (R02918, EC 6.1.1.1). Catalysed by tyrosyl-tRNA synthetase: YARS2 (140323304), YARS1 (140335430).
  L-Arginine => L-Arginyl-tRNA(Arg). ATP + L-Arginine + tRNA(Arg) <=> AMP + Diphosphate + L-Arginyl-tRNA(Arg) (R03646, EC 6.1.1.19). Catalysed by arginyl-tRNA synthetase: RARS1 (140323601), RARS2 (140328779).
  L-Asparagine => L-Asparaginyl-tRNA(Asn). ATP + L-Asparagine + tRNA(Asn) <=> AMP + Diphosphate + L-Asparaginyl-tRNA(Asn) (R03648, EC 6.1.1.22). Catalysed by asparaginyl-tRNA synthetase: NARS2 (140323964), NARS1 (140334259).
  L-Asparaginyl-tRNA(Asn) => L-Aspartyl-tRNA(Asn). L-Asparaginyl-tRNA(Asn) + L-Glutamate + Orthophosphate + ADP <=> L-Aspartyl-tRNA(Asn) + L-Glutamine + ATP + H2O (R04212, EC 6.3.5.6). Catalysed by aspartyl-tRNA(Asn)/glutamyl-tRNA(Gln) amidotransferase subunit A: QRSL1 (140328839); aspartyl-tRNA(Asn)/glutamyl-tRNA(Gln) amidotransferase subunit B: GATB (140327450); aspartyl-tRNA(Asn)/glutamyl-tRNA(Gln) amidotransferase subunit C: GATC (140333675).
  L-Cysteine => L-Cysteinyl-tRNA(Cys). ATP + L-Cysteine + tRNA(Cys) <=> AMP + Diphosphate + L-Cysteinyl-tRNA(Cys) (R03650, EC 6.1.1.16). Catalysed by cysteinyl-tRNA synthetase: CARS2 (140331196), CARS1 (140338124).
  L-Glutamine => Glutaminyl-tRNA. ATP + L-Glutamine + tRNA(Gln) <=> AMP + Diphosphate + Glutaminyl-tRNA (R03652, EC 6.1.1.18). Catalysed by glutaminyl-tRNA synthetase: QARS1 (140337078).
  Glutaminyl-tRNA => L-Glutamyl-tRNA(Gln). Glutaminyl-tRNA + L-Glutamate + Orthophosphate + ADP <=> L-Glutamyl-tRNA(Gln) + L-Glutamine + ATP + H2O (R03905, EC 6.3.5.7). Catalysed by aspartyl-tRNA(Asn)/glutamyl-tRNA(Gln) amidotransferase subunit A: QRSL1; aspartyl-tRNA(Asn)/glutamyl-tRNA(Gln) amidotransferase subunit B: GATB; aspartyl-tRNA(Asn)/glutamyl-tRNA(Gln) amidotransferase subunit C: GATC.
  Glycine => Glycyl-tRNA(Gly). ATP + Glycine + tRNA(Gly) <=> AMP + Diphosphate + Glycyl-tRNA(Gly) (R03654, EC 6.1.1.14). Catalysed by glycyl-tRNA synthetase: GARS1 (140331721).
  L-Histidine => L-Histidyl-tRNA(His). ATP + L-Histidine + tRNA(His) <=> AMP + Diphosphate + L-Histidyl-tRNA(His) (R03655, EC 6.1.1.21). Catalysed by histidyl-tRNA synthetase: 140323522, HARS1 (140323523).
  L-Isoleucine => L-Isoleucyl-tRNA(Ile). ATP + L-Isoleucine + tRNA(Ile) <=> AMP + Diphosphate + L-Isoleucyl-tRNA(Ile) (R03656, EC 6.1.1.5). Catalysed by isoleucyl-tRNA synthetase: IARS2 (140329902), IARS1 (140336853).
  L-Leucine => L-Leucyl-tRNA. ATP + L-Leucine + tRNA(Leu) <=> AMP + Diphosphate + L-Leucyl-tRNA (R03657, EC 6.1.1.4). Catalysed by leucyl-tRNA synthetase: LARS1 (140323654), LARS2 (140331327).
  L-Lysine => L-Lysyl-tRNA. ATP + L-Lysine + tRNA(Lys) <=> AMP + Diphosphate + L-Lysyl-tRNA (R03658, EC 6.1.1.6). Catalysed by lysyl-tRNA synthetase, class II: KARS1 (140338341).
  L-Methionyl-tRNA + 10-Formyltetrahydrofolate <=> Tetrahydrofolate + N-Formylmethionyl-tRNA (R03940, EC 2.1.2.9). Catalysed by methionyl-tRNA formyltransferase: MTFMT (140324593).
  L-Phenylalanine => L-Phenylalanyl-tRNA(Phe). ATP + L-Phenylalanine + tRNA(Phe) <=> AMP + Diphosphate + L-Phenylalanyl-tRNA(Phe) (R03660, EC 6.1.1.20). Catalysed by phenylalanyl-tRNA synthetase alpha chain: FARSA (140322908), FARS2 (140331053); phenylalanyl-tRNA synthetase beta chain: FARSB (140328341).
  L-Proline => L-Prolyl-tRNA(Pro). ATP + L-Proline + tRNA(Pro) <=> AMP + Diphosphate + L-Prolyl-tRNA(Pro) (R03661, EC 6.1.1.15). Catalysed by prolyl-tRNA synthetase: PARS2 (140336530); bifunctional glutamyl/prolyl-tRNA synthetase: EPRS1 (140329901).
  L-Serine => L-Seryl-tRNA(Ser). ATP + L-Serine + tRNA(Ser) <=> AMP + Diphosphate + L-Seryl-tRNA(Ser) (R03662, EC 6.1.1.11). Catalysed by seryl-tRNA synthetase: SARS1 (140339469), SARS2 (140343193).
  L-Threonine => L-Threonyl-tRNA(Thr). ATP + L-Threonine + tRNA(Thr) <=> AMP + Diphosphate + L-Threonyl-tRNA(Thr) (R03663, EC 6.1.1.3). Catalysed by threonyl-tRNA synthetase: 140324418, TARS1 (140334284), TARS2 (140341898).
  L-Tryptophan => L-Tryptophanyl-tRNA(Trp). ATP + L-Tryptophan + tRNA(Trp) <=> AMP + Diphosphate + L-Tryptophanyl-tRNA(Trp) (R03664, EC 6.1.1.2). Catalysed by tryptophanyl-tRNA synthetase: WARS2 (140321694), WARS1 (140341634).
  L-Valine => L-Valyl-tRNA(Val). ATP + L-Valine + tRNA(Val) <=> AMP + Diphosphate + L-Valyl-tRNA(Val) (R03665, EC 6.1.1.9). Catalysed by valyl-tRNA synthetase: VARS1 (140343278), VARS2 (140344448).
  L-Aspartate => L-Aspartyl-tRNA(Asp). tRNA(Asp) + L-Aspartate + ATP <=> L-Aspartyl-tRNA(Asp) + Diphosphate + AMP (R05577, EC 6.1.1.12). Catalysed by aspartyl-tRNA synthetase: DARS2 (140336535); aspartyl-tRNA synthetase: DARS1 (140335476).
  L-Glutamate => L-Glutamyl-tRNA(Glu). tRNA(Glu) + L-Glutamate + ATP <=> L-Glutamyl-tRNA(Glu) + Diphosphate + AMP (R05578, EC 6.1.1.17). Catalysed by glutamyl-tRNA synthetase: EARS2 (140335210); bifunctional glutamyl/prolyl-tRNA synthetase: EPRS1.
  L-Serine => L-Seryl-tRNA(Sec). ATP + L-Serine + tRNA(Sec) <=> AMP + Diphosphate + L-Seryl-tRNA(Sec) (R08218, EC 6.1.1.11). Catalysed by seryl-tRNA synthetase: SARS1, SARS2.
  L-Seryl-tRNA(Sec) => O-Phosphoseryl-tRNA(Sec). L-Seryl-tRNA(Sec) + ATP <=> O-Phosphoseryl-tRNA(Sec) + ADP (R08223, EC 2.7.1.164). Catalysed by O-phosphoseryl-tRNA(Sec) kinase: PSTK (140338809).
  O-Phosphoseryl-tRNA(Sec) => L-Selenocysteinyl-tRNA(Sec). O-Phosphoseryl-tRNA(Sec) + Selenophosphoric acid + H2O <=> L-Selenocysteinyl-tRNA(Sec) + 2 Orthophosphate (R08224, EC 2.9.1.2). Catalysed by O-phospho-L-seryl-tRNASec:L-selenocysteinyl-tRNA synthase: SEPSECS (140327149).

## Other genes on the map
  F0R39_mgt11 (41662621): tRNA Asn [K14220]
  F0R39_mgt25 (41662637): tRNA Cys [K14222]
  F0R39_mgt07 (41662596): tRNA Gln [K14223]
  F0R39_mgt24 (41662636): tRNA Ile [K14227]
  F0R39_mgt09 (41662597): tRNA Trp [K14235]
  F0R39_mgt12 (41662622): tRNA Tyr [K14236]

Name of this pathway: Aminoacyl-tRNA biosynthesis - Pyxicephalus adspersus (African bullfrog)
KEGG pathway pads00970
Class: Genetic Information Processing > Translation
